Organism: Fimbriimonas ginsengisoli Gsoil 348. Proteins placed by automatic annotation (unreviewed entries).

Sub-pathway: L-threonine from L-aspartate
Step 1 of 5: aspartate kinase (EC 2.7.2.4). Genes: OP10G_3345 (A0A068NT43)
  L-aspartate + ATP = 4-phospho-L-aspartate + ADP [RHEA:23776]
Step 3 of 5: homoserine dehydrogenase (EC 1.1.1.3). Genes: OP10G_4814 (A0A068NXU3)
  L-homoserine + NADP(+) = L-aspartate 4-semialdehyde + NADPH + H(+) [RHEA:15761]
Step 4 of 5: homoserine kinase (EC 2.7.1.39). Genes: thrB (OP10G_0459, A0A068NK42)
  L-homoserine + ATP = O-phospho-L-homoserine + ADP + H(+) [RHEA:13985]
Step 5 of 5: threonine synthase (EC 4.2.3.1). Genes: OP10G_0458 (A0A068NJZ1)
  O-phospho-L-homoserine + H2O = L-threonine + phosphate [RHEA:10840]

Pathway: L-threonine biosynthesis (amino-acid biosynthesis) in Fimbriimonas ginsengisoli Gsoil 348.
